Urea degradation in Tsukamurella asaccharolytica

Class: Nitrogen metabolism. Proteins placed by automatic annotation (unreviewed entries).

Sub-pathway: CO(2) and NH(3) from urea (urease route)
Step 1 of 1: urease (EC 3.5.1.5). Genes: ureA (FK529_13860, A0A5C5R637), ureB (FK529_13855, A0A5C5R7K6), ureC (FK529_13850, A0A5C5R9C0)
  urea + 2 H2O + H(+) = hydrogencarbonate + 2 NH4(+) [RHEA:20557]
